A KEGG organism pathway
Organism: Treponema brennaborense (Prokaryotes > Bacteria > Spirochaetota > Treponema)
The steps and any description are KEGG's general ones. This genome's genes are matched to them by orthology.
Only part of this genome's gene assignments is listed here.

[Reactions]
- L-Tyrosine <=> 3-(4-Hydroxyphenyl)pyruvate. L-Tyrosine + 2-Oxoglutarate <=> 3-(4-Hydroxyphenyl)pyruvate + L-Glutamate (R00734, EC 2.6.1.1, 2.6.1.9). Catalysed by histidinol-phosphate aminotransferase: Trebr_0668, Trebr_1638; aspartate aminotransferase: Trebr_1512.
- Prephenate => 3-(4-Hydroxyphenyl)pyruvate. Prephenate + NAD+ <=> 3-(4-Hydroxyphenyl)pyruvate + CO2 + NADH + H+ (R01728, EC 1.3.1.12). Catalysed by prephenate dehydrogenase: Trebr_0841.

Name of this pathway: Novobiocin biosynthesis - Treponema brennaborense
KEGG pathway tbe00401
Class: Metabolism > Biosynthesis of other secondary metabolites
